UDP-N-acetyl-alpha-D-glucosamine biosynthesis in Thermohalobaculum xanthum

Class: Nucleotide-sugar biosynthesis. Proteins placed by automatic annotation (unreviewed entries).

Sub-pathway: UDP-N-acetyl-alpha-D-glucosamine from N-acetyl-alpha-D-glucosamine 1-phosphate
Step 1 of 1: UDP-N-acetylglucosamine diphosphorylase (EC 2.7.7.23); glucosamine-1-phosphate N-acetyltransferase (EC 2.3.1.157). Genes: glmU (H0I76_17070, A0A8J7MB64)
  N-acetyl-alpha-D-glucosamine 1-phosphate + UTP + H(+) = UDP-N-acetyl-alpha-D-glucosamine + diphosphate [RHEA:13509]
  alpha-D-glucosamine 1-phosphate + acetyl-CoA = N-acetyl-alpha-D-glucosamine 1-phosphate + CoA + H(+) [RHEA:13725]
